Organism: Eragrostis curvula
Source: MapMan bin assignment (PLAZA 5.0)

Genes assigned to this bin (1):
- EJB05_01045

MapMan bin: Protein biosynthesis > mRNA quality control > NGD No-Go Decay > Ribosome-associated Quality Control (RQC) complex > component RQC2
Identifier: 17.3.3.2.3
Parent bin: Protein biosynthesis > mRNA quality control > NGD No-Go Decay > Ribosome-associated Quality Control (RQC) complex
